One subsystem of Gut microbiome atlas model msp_0969, a genome-scale metabolic model of Olsenella provencensis (metagenomic species pangenome msp_0969): 3 reactions.
The model file names no subsystems; reactions are grouped by the subsystem or pathway that their identifiers have in BiGG, VMH, KEGG or MetaCyc, so a group may be only a fragment of its pathway.

reaction | equation | compartment | EC | gene rule | PMID
Acetyl-CoA:orthophosphate acetyltransferase | Phosphate + Acetyl-CoA + H+ <-> CoA + Acetylphosphate | cytosol | 2.3.1.8 | - | -
ATP:acetate phosphotransferase | ADP + Acetylphosphate -> ATP + Acetate + H+ | cytosol | 2.7.2.1, 2.7.2.15 | - | -
rxn01758 | H2O + NAD + 3-Sulfinoalanine -> NADH + H+ + L-Cysteate | cytosol | - | - | -

Subsystem: Taurine and hypotaurine metabolism